C5-Branched dibasic acid metabolism - Desulfitobacterium metallireducens
KEGG pathway dmt00660
Organism: Desulfitobacterium metallireducens (Prokaryotes > Bacteria > Clostridia > Desulfitobacterium)
Genes are placed on KEGG's reference pathway by orthology. The organism may not use every step.
Class: Metabolism > Carbohydrate metabolism

Isoleucine biosynthesis, pyruvate => 2-oxobutanoate (module M00535, partly present)
1. Pyruvate => (R)-2-Methylmalate. Reaction R07399. No gene is listed for this step.
2. (R)-2-Methylmalate <=> 2-Methylmaleate. (R)-2-Methylmalate <=> 2-Methylmaleate + H2O (R03896, EC 4.2.1.35). Catalysed by 3-isopropylmalate/(R)-2-methylmalate dehydratase large subunit: DESME_05745, DESME_08110; 3-isopropylmalate/(R)-2-methylmalate dehydratase small subunit: leuD (DESME_05750).
3. 2-Methylmaleate <=> D-erythro-3-Methylmalate. 2-Methylmaleate + H2O <=> D-erythro-3-Methylmalate (R03898, EC 4.2.1.35). Catalysed by 3-isopropylmalate/(R)-2-methylmalate dehydratase large subunit: DESME_05745, DESME_08110; 3-isopropylmalate/(R)-2-methylmalate dehydratase small subunit: leuD.
4. D-erythro-3-Methylmalate <=> 2-Oxobutanoate. 2-Oxobutanoate + CO2 + NADH + H+ <=> D-erythro-3-Methylmalate + NAD+ (R00994, EC 1.1.1.85). Catalysed by 3-isopropylmalate dehydrogenase: DESME_05755.

Further reactions
  Pyruvate => (S)-2-Acetolactate. (S)-2-Acetolactate + CO2 <=> 2 Pyruvate (R00226, EC 2.2.1.6). Catalysed by acetolactate synthase I/II/III large subunit: DESME_05725, DESME_10845; acetolactate synthase I/III small subunit: DESME_05730, DESME_10840.
  L-threo-3-Methylaspartate <=> L-Glutamate (R00262, EC 5.4.99.1). Catalysed by methylaspartate mutase sigma subunit: DESME_13830; methylaspartate mutase epsilon subunit: DESME_13820.
  Itaconate <=> Itaconyl-CoA. ATP + Itaconate + CoA <=> ADP + Orthophosphate + Itaconyl-CoA (R02404, EC 6.2.1.5). Catalysed by succinyl-CoA synthetase alpha subunit: DESME_06080; succinyl-CoA synthetase beta subunit: DESME_06070.
  L-threo-3-Methylaspartate => Mesaconate. L-threo-3-Methylaspartate <=> Mesaconate + Ammonia (R03696, EC 4.3.1.2). Catalysed by methylaspartate ammonia-lyase: DESME_13810.
